# RNA biosynthesis > RNA polymerase II-dependent transcription > transcription termination

Organism: Olea europaea
Source: MapMan bin assignment (PLAZA 5.0)

RNA biosynthesis > RNA polymerase II-dependent transcription > transcription termination > helicase (SEN1) (1):
Oeu049627.2

RNA biosynthesis > RNA polymerase II-dependent transcription > transcription termination > R-loop removal (18):
- Oeu015242.1
- Oeu016450.1
- Oeu038467.1
- Oeu012249.2
- Oeu058084.1
- Oeu031512.1
- Oeu034295.1
- Oeu063313.1
- Oeu008543.1
- Oeu001658.1
- Oeu036564.1
- Oeu047074.1
- Oeu047334.1
- Oeu031513.1
- Oeu031634.1
- Oeu018463.1
- Oeu033471.1
- Oeu025444.1

Identifier: 15.3.6
Parent bin: RNA biosynthesis > RNA polymerase II-dependent transcription
Child terms with annotated genes: RNA biosynthesis > RNA polymerase II-dependent transcription > transcription termination > helicase (SEN1) (1); RNA biosynthesis > RNA polymerase II-dependent transcription > transcription termination > R-loop removal (18)
